# Progesterone-mediated oocyte maturation - Bubalus bubalis (water buffalo)
KEGG pathway bbub04914
Organism: Bubalus bubalis (water buffalo) (Eukaryotes > Animals > Mammals > Artiodactyla)
The steps and any description are KEGG's general ones. This genome's genes are matched to them by orthology.
Class: Organismal Systems > Endocrine system

Xenopus oocytes are naturally arrested at G2 of meiosis I. Exposure to either insulin/IGF-1 or the steroid hormone progesterone breaks this arrest and induces resumption of the two meiotic division cycles and maturation of the oocyte into a mature, fertilizable egg. This process is termed oocyte maturation. The transition is accompanied by an increase in maturation promoting factor (MPF or Cdc2/cyclin B) which precedes germinal vesicle breakdown (GVBD). Most reports point towards the Mos-MEK1-ERK2 pathway [where ERK is an extracellular signal-related protein kinase, MEK is a MAPK/ERK kinase and Mos is a p42(MAPK) activator] and the polo-like kinase/CDC25 pathway as responsible for the activation of MPF in meiosis, most likely triggered by a decrease in cAMP.

Interactions and regulation (reference wiring, genes placed by orthology)
* Key: -> activation, -| inhibition, => induced expression, =| repressed expression, --- binding, -+- dissociation, ..> indirect effect, -/- lost interaction, ... state change.
* SPDYC/SPDYA/102402623 [SPDY] -> CDK1; CDK2
* Progesterone -> PGR
* PGR -> PIK3CB group (PIK3CB, PIK3CA, PIK3CD, PIK3R1, PIK3R2, 102395384 [PIK3R1_2_3]); MAPK8 group (MAPK8, MAPK10, MAPK9, MAPK12, MAPK14, MAPK13)
* GNAI2/GNAI1/GNAI3 -| ADCY1 group (ADCY1, ADCY2, ADCY3, ADCY4, ADCY5, ADCY6, ADCY7, ADCY8, ADCY9)
* ADCY1 group is linked to PRKACA/PRKACB via 3',5'-Cyclic AMP
* AURKA -> CPEB1 group (CPEB1, CPEB4, CPEB2, CPEB3) (phosphorylation)
* HSP90AB1 group (HSP90AB1, HSP90AA1, 102406400 [HSP90A], 102410871 [HSP90A]) -> MOS
* MOS -> MAP2K1 (phosphorylation)
* MAP2K1 -> MAPK1/MAPK3 (phosphorylation)
* MAPK1/MAPK3 -> RPS6KA1 group (RPS6KA1, RPS6KA2, RPS6KA3, RPS6KA6) (phosphorylation)
* RPS6KA1 group -> BUB1 (phosphorylation)
* RPS6KA1 group -| PKMYT1 (phosphorylation)
* PKMYT1 -| CDK1 (phosphorylation)
* BUB1 ..> MAD1L1/MAD2L1/MAD2L2
* MAD1L1/MAD2L1/MAD2L2 -| FZR1
* FZR1 ..> ANAPC1 group (ANAPC1, ANAPC2, CDC27, ANAPC4, ANAPC5, CDC16, ANAPC7, CDC23, ANAPC10, ANAPC11, CDC26, ANAPC13, ANAPC15, ANAPC16, 102404816 [APC13])
* PLK1 -> CDC25B/CDC25C/CDC25A (phosphorylation)
* CDC25B/CDC25C/CDC25A -> CDK1 (dephosphorylation)
* INS -> IGF1R
* IGF1R ..> PIK3CB group; KRAS
* PIK3CB group is linked to AKT1/AKT2/AKT3 via Phosphatidylinositol-3,4,5-trisphosphate/1-Phosphatidyl-1D-myo-inositol 3,4-bisphosphate
* AKT1/AKT2/AKT3 -> PDE3B (phosphorylation)
* KRAS -> BRAF/RAF1/ARAF
* IGF1 -> IGF1R
* CCNB1 --- CDK1

Genes
* PGR (102403123): progesterone receptor isoform X2 [K08556]
* PIK3R1 (102415109): phosphatidylinositol 3-kinase regulatory subunit alpha isoform X1 [K02649]
* PIK3R2 (102404517): phosphatidylinositol 3-kinase regulatory subunit beta isoform X1 [K02649]
* 102395384: phosphoinositide-3-kinase regulatory subunit alpha/beta/delta [K02649]
* PIK3CB (102404165): phosphatidylinositol 4,5-bisphosphate 3-kinase catalytic subunit beta isoform isoform X1 [K00922; EC 2.7.1.153]
* PIK3CA (102400519): phosphatidylinositol 4,5-bisphosphate 3-kinase catalytic subunit alpha isoform [K00922; EC 2.7.1.153]
* PIK3CD (102404610): phosphatidylinositol 4,5-bisphosphate 3-kinase catalytic subunit delta isoform isoform X1 [K00922; EC 2.7.1.153]
* MAPK8 (102393434): mitogen-activated protein kinase 8 isoform X2 [K04440; EC 2.7.11.24]
* MAPK10 (102396572): mitogen-activated protein kinase 10 isoform X2 [K04440; EC 2.7.11.24]
* MAPK9 (102403452): mitogen-activated protein kinase 9 isoform X5 [K04440; EC 2.7.11.24]
* MAPK12 (102409665): mitogen-activated protein kinase 12 isoform X3 [K04441; EC 2.7.11.24]
* MAPK14 (102397149): mitogen-activated protein kinase 14 isoform X4 [K04441; EC 2.7.11.24]
* MAPK13 (102397694): mitogen-activated protein kinase 13 isoform X1 [K04441; EC 2.7.11.24]
* GNAI2 (102413668): guanine nucleotide-binding protein G(I) subunit alpha-2 [K04630]
* GNAI1 (102401306): guanine nucleotide-binding protein G(I) subunit alpha-1 [K04630]
* GNAI3 (102409247): guanine nucleotide-binding protein G(I) subunit alpha-3 [K04630]
* ADCY1 (102415323): adenylate cyclase type 1 [K08041; EC 4.6.1.1]
* ADCY2 (102412622): adenylate cyclase type 2 [K08042; EC 4.6.1.1]
* ADCY3 (102407976): adenylate cyclase type 3 isoform X1 [K08043; EC 4.6.1.1]
* ADCY4 (102408103): adenylate cyclase type 4 isoform X2 [K08044; EC 4.6.1.1]
* ADCY5 (102405387): adenylate cyclase type 5 [K08045; EC 4.6.1.1]
* ADCY6 (102407637): adenylate cyclase type 6 isoform X1 [K08046; EC 4.6.1.1]
* ADCY7 (102410456): adenylate cyclase type 7 isoform X1 [K08047; EC 4.6.1.1]
* ADCY8 (102395302): adenylate cyclase type 8 isoform X3 [K08048; EC 4.6.1.1]
* ADCY9 (102404282): adenylate cyclase type 9 [K08049; EC 4.6.1.1]
* PRKACA (102392366): cAMP-dependent protein kinase catalytic subunit alpha isoform X1 [K04345; EC 2.7.11.11]
* PRKACB (102413383): cAMP-dependent protein kinase catalytic subunit beta isoform X4 [K04345; EC 2.7.11.11]
* AURKA (102396023): aurora kinase A [K11481; EC 2.7.11.1]
* CPEB1 (102394113): cytoplasmic polyadenylation element-binding protein 1 isoform X4 [K02602]
* CPEB4 (102402567): cytoplasmic polyadenylation element-binding protein 4 isoform X1 [K02602]
* CPEB2 (102399802): cytoplasmic polyadenylation element-binding protein 2 isoform X10 [K02602]
* CPEB3 (102392286): cytoplasmic polyadenylation element-binding protein 3 isoform X4 [K02602]
* 102402623: speedy protein E4-like [K08694]
* SPDYC (102406574): speedy protein C [K08694]
* SPDYA (102395977): speedy protein A [K08694]
* CDK2 (102398457): cyclin-dependent kinase 2 isoform X1 [K02206; EC 2.7.11.22]
* CDK1 (102405957): cyclin-dependent kinase 1 isoform X3 [K02087; EC 2.7.11.22, 2.7.11.23]
* CCNA2 (102398715): cyclin-A2 [K06627]
* CCNA1 (102408087): cyclin-A1 [K06627]
* MOS (102397640): proto-oncogene serine/threonine-protein kinase mos [K04367; EC 2.7.11.1]
* HSP90AB1 (102389823): heat shock protein HSP 90-beta [K04079]
* HSP90AA1 (102409833): heat shock protein HSP 90-alpha [K04079]
* 102406400: LOW QUALITY PROTEIN: heat shock protein HSP 90-alpha-like [K04079]
* 102410871: LOW QUALITY PROTEIN: heat shock protein HSP 90-beta-like [K04079]
* MAP2K1 (102396842): dual specificity mitogen-activated protein kinase kinase 1 isoform X1 [K04368; EC 2.7.12.2]
* MAPK1 (102396206): mitogen-activated protein kinase 1 isoform X1 [K04371; EC 2.7.11.24]
* MAPK3 (102403296): mitogen-activated protein kinase 3 [K04371; EC 2.7.11.24]
* RPS6KA1 (102396053): ribosomal protein S6 kinase alpha-1 isoform X5 [K04373; EC 2.7.11.1]
* RPS6KA2 (102397451): ribosomal protein S6 kinase alpha-2 isoform X3 [K04373; EC 2.7.11.1]
* RPS6KA3 (102411208): ribosomal protein S6 kinase alpha-3 isoform X1 [K04373; EC 2.7.11.1]
* RPS6KA6 (102409485): ribosomal protein S6 kinase alpha-6 isoform X6 [K04373; EC 2.7.11.1]
* PKMYT1 (102411391): membrane-associated tyrosine- and threonine-specific cdc2-inhibitory kinase [K06633; EC 2.7.11.1]
* CCNB1 (102413044): G2/mitotic-specific cyclin-B1 [K05868]
* CCNB2 (102398229): G2/mitotic-specific cyclin-B2 isoform X1 [K21770]
* CCNB3 (102391097): G2/mitotic-specific cyclin-B3 isoform X2 [K21771]
* STK10 (102408168): serine/threonine-protein kinase 10 [K08837; EC 2.7.11.1]
* PLK1 (102407714): serine/threonine-protein kinase PLK1 isoform X2 [K06631; EC 2.7.11.21]
* CDC25A (102415490): M-phase inducer phosphatase 1 isoform X1 [K06645; EC 3.1.3.48]
* CDC25B (102407953): M-phase inducer phosphatase 2 isoform X1 [K05866; EC 3.1.3.48]
* CDC25C (102401152): M-phase inducer phosphatase 3 isoform X1 [K05867; EC 3.1.3.48]
* INS (102396436): insulin [K04526]
* IGF1 (102392528): insulin-like growth factor I isoform X6 [K05459]
* IGF1R (102403092): insulin-like growth factor 1 receptor isoform X2 [K05087; EC 2.7.10.1]
* AKT1 (102397969): RAC-alpha serine/threonine-protein kinase isoform X1 [K04456; EC 2.7.11.1]
* AKT2 (102398761): RAC-beta serine/threonine-protein kinase [K04456; EC 2.7.11.1]
* AKT3 (102391021): RAC-gamma serine/threonine-protein kinase isoform X4 [K04456; EC 2.7.11.1]
* PDE3B (102394766): cGMP-inhibited 3',5'-cyclic phosphodiesterase B isoform X1 [K13296; EC 3.1.4.17]
* KRAS (102392995): GTPase KRas isoform X2 [K07827]
* ARAF (102392863): serine/threonine-protein kinase A-Raf isoform X2 [K08845; EC 2.7.11.1]
* BRAF (102401079): serine/threonine-protein kinase B-raf isoform X2 [K04365; EC 2.7.11.1]
* RAF1 (102412922): RAF proto-oncogene serine/threonine-protein kinase isoform X1 [K04366; EC 2.7.11.1]
* BUB1 (102415397): mitotic checkpoint serine/threonine-protein kinase BUB1 isoform X1 [K02178; EC 2.7.11.1]
* MAD1L1 (102413631): mitotic spindle assembly checkpoint protein MAD1 isoform X2 [K06679]
* MAD2L1 (112586263): LOW QUALITY PROTEIN: mitotic spindle assembly checkpoint protein MAD2A [K02537]
* MAD2L2 (102390519): mitotic spindle assembly checkpoint protein MAD2B isoform X1 [K13728]
* FZR1 (102394833): fizzy-related protein homolog isoform X1 [K03364]
* ANAPC1 (102396508): anaphase-promoting complex subunit 1 isoform X1 [K03348]
* ANAPC2 (102392759): anaphase-promoting complex subunit 2 [K03349]
* CDC27 (102389770): cell division cycle protein 27 homolog isoform X1 [K03350]
* ANAPC4 (102415084): anaphase-promoting complex subunit 4 [K03351]
* ANAPC5 (102397136): anaphase-promoting complex subunit 5 isoform X1 [K03352]
* CDC16 (102401483): cell division cycle protein 16 homolog [K03353]
* ANAPC7 (102415730): anaphase-promoting complex subunit 7 isoform X1 [K03354]
* CDC23 (102405130): cell division cycle protein 23 homolog isoform X1 [K03355]
* ANAPC10 (102416566): anaphase-promoting complex subunit 10 isoform X1 [K03357]
* ANAPC11 (102401972): anaphase-promoting complex subunit 11 [K03358]
* CDC26 (102397540): anaphase-promoting complex subunit CDC26 [K03359]
* ANAPC13 (102397735): anaphase-promoting complex subunit 13 [K12456]
* 102404816: anaphase-promoting complex subunit 13 [K12456]
* ANAPC15 (102392555): anaphase-promoting complex subunit 15 isoform X1 [K25228]
* ANAPC16 (102393627): anaphase-promoting complex subunit 16 [K25229]
* KIF22 (102390707): kinesin-like protein KIF22 [K10403]

Compounds on the reference map, across all species
Progesterone; 3',5'-Cyclic AMP; Phosphatidylinositol-3,4,5-trisphosphate; 1-Phosphatidyl-1D-myo-inositol 3,4-bisphosphate

Related pathways
* MAPK signaling pathway; Cell cycle
